A KEGG organism pathway
Organism: Bombus vosnesenskii (yellow-faced bumblebee) (Eukaryotes > Animals > Insects > Hymenoptera)
The steps and any description are KEGG's general ones. This genome's genes are matched to them by orthology.

Reaction sequence 1
Step 1: L-Glutamate => 4-Aminobutanoate. L-Glutamate <=> 4-Aminobutanoate + CO2 (R00261, EC 4.1.1.15). Catalysed by glutamate decarboxylase: Gad1 (117231596).
Step 2: 4-Aminobutanoate <=> Succinate semialdehyde. 4-Aminobutanoate + 2-Oxoglutarate <=> Succinate semialdehyde + L-Glutamate (R01648, EC 2.6.1.19). Catalysed by 4-aminobutyrate aminotransferase / (S)-3-amino-2-methylpropionate transaminase: Gabat (117237002), 117239660.
Step 3: Succinate semialdehyde => Succinate. Succinate semialdehyde + NAD+ + H2O <=> Succinate + NADH + H+ (R00713, EC 1.2.1.24). Catalysed by succinate-semialdehyde dehydrogenase: Ssadh (117230218).

Further reactions
  L-Glutamate <=> Ammonia + 2-Oxoglutarate. L-Glutamate + NAD+ + H2O <=> 2-Oxoglutarate + Ammonia + NADH + H+ (R00243, EC 1.4.1.3). Catalysed by glutamate dehydrogenase (NAD(P)+): Gdh (117231037).
  L-Glutamine + 2-Oxoglutarate => L-Glutamate. 2 L-Glutamate + NAD+ <=> L-Glutamine + 2-Oxoglutarate + NADH + H+ (R00093, EC 1.4.1.14). Catalysed by glutamate synthase (NADH): 117235398.
  L-Glutamate <=> Ammonia + 2-Oxoglutarate. L-Glutamate + NADP+ + H2O <=> 2-Oxoglutarate + Ammonia + NADPH + H+ (R00248, EC 1.4.1.3). Catalysed by glutamate dehydrogenase (NAD(P)+): Gdh.
  L-Glutamate => L-Glutamine. ATP + L-Glutamate + Ammonia <=> ADP + Orthophosphate + L-Glutamine (R00253, EC 6.3.1.2). Catalysed by glutamine synthetase: Gs2 (117231877).
  L-Glutamine => Ammonia + L-Glutamate. L-Glutamine + H2O <=> L-Glutamate + Ammonia (R00256, EC 3.5.1.2, 6.3.5.5). Catalysed by glutaminase: GLS (117234166); carbamoyl-phosphate synthase / aspartate carbamoyltransferase / dihydroorotase: rudimentary (117237966).
  L-Glutamine => Carbamoyl phosphate. 2 ATP + L-Glutamine + HCO3- + H2O <=> 2 ADP + Orthophosphate + L-Glutamate + Carbamoyl phosphate (R00575, EC 6.3.5.5). Catalysed by carbamoyl-phosphate synthase / aspartate carbamoyltransferase / dihydroorotase: rudimentary.
  L-Glutamine => D-Glucosamine 6-phosphate. L-Glutamine + D-Fructose 6-phosphate <=> L-Glutamate + D-Glucosamine 6-phosphate (R00768, EC 2.6.1.16). Catalysed by glutamine---fructose-6-phosphate transaminase (isomerizing): 117231916.
  L-Glutamine => 5-Phosphoribosylamine. 5-Phosphoribosylamine + Diphosphate + L-Glutamate <=> L-Glutamine + 5-Phospho-alpha-D-ribose 1-diphosphate + H2O (R01072, EC 2.4.2.14). Catalysed by amidophosphoribosyltransferase: 117235551.
  (S)-1-Pyrroline-5-carboxylate <=> L-Glutamate. (S)-1-Pyrroline-5-carboxylate + NAD+ + 2 H2O <=> L-Glutamate + NADH + H+ (R00707, EC 1.2.1.88). Catalysed by 1-pyrroline-5-carboxylate dehydrogenase: P5CDh1 (117232948).
  (S)-1-Pyrroline-5-carboxylate <=> L-Glutamate. (S)-1-Pyrroline-5-carboxylate + NADP+ + 2 H2O <=> L-Glutamate + NADPH + H+ (R00708, EC 1.2.1.88). Catalysed by 1-pyrroline-5-carboxylate dehydrogenase: P5CDh1.
  L-Alanine <=> Pyruvate. L-Alanine + 2-Oxoglutarate <=> Pyruvate + L-Glutamate (R00258, EC 2.6.1.2). Catalysed by alanine transaminase: 117242549.
  L-Alanine => Pyruvate. L-Alanine + Glyoxylate <=> Pyruvate + Glycine (R00369, EC 2.6.1.44). Catalysed by alanine-glyoxylate transaminase / (R)-3-amino-2-methylpropionate-pyruvate transaminase: 117236331; alanine-glyoxylate transaminase / serine-glyoxylate transaminase / serine-pyruvate transaminase: Agxt (117233896).
  L-Aspartate <=> Oxaloacetate. L-Aspartate + 2-Oxoglutarate <=> Oxaloacetate + L-Glutamate (R00355, EC 2.6.1.1). Catalysed by aspartate aminotransferase, cytoplasmic: Got1 (117230654); aspartate aminotransferase, mitochondrial: Got2 (117237467).
  D-Aspartate => Oxaloacetate. D-Aspartate + H2O + Oxygen <=> Oxaloacetate + Ammonia + Hydrogen peroxide (R00359, EC 1.4.3.1). Catalysed by D-aspartate oxidase: Daao1 (117238538).
  L-Asparagine => L-Aspartate. L-Asparagine + H2O <=> L-Aspartate + Ammonia (R00485, EC 3.5.1.1). Catalysed by L-asparaginase / beta-aspartyl-peptidase: 117230698.
  L-Aspartate <=> L-Asparagine. ATP + L-Aspartate + L-Glutamine + H2O <=> AMP + Diphosphate + L-Asparagine + L-Glutamate (R00578, EC 6.3.5.4). Catalysed by asparagine synthase (glutamine-hydrolysing): AsnS (117241999).
  L-Aspartate => N6-(1,2-Dicarboxyethyl)-AMP. GTP + IMP + L-Aspartate <=> GDP + Orthophosphate + N6-(1,2-Dicarboxyethyl)-AMP (R01135, EC 6.3.4.4). Catalysed by adenylosuccinate synthase: Adss (117243394).
  N6-(1,2-Dicarboxyethyl)-AMP => Fumarate. N6-(1,2-Dicarboxyethyl)-AMP <=> Fumarate + AMP (R01083, EC 4.3.2.2). Catalysed by adenylosuccinate lyase: Adsl (117243150).
  L-Aspartate => N-Carbamoyl-L-aspartate. Carbamoyl phosphate + L-Aspartate <=> Orthophosphate + N-Carbamoyl-L-aspartate (R01397, EC 2.1.3.2). Catalysed by carbamoyl-phosphate synthase / aspartate carbamoyltransferase / dihydroorotase: rudimentary.
  L-Aspartate => N-(L-Arginino)succinate. ATP + L-Citrulline + L-Aspartate <=> AMP + Diphosphate + N-(L-Arginino)succinate (R01954, EC 6.3.4.5). Catalysed by argininosuccinate synthase: Ass (117243350).

The pathway described above: Alanine, aspartate and glutamate metabolism - Bombus vosnesenskii (yellow-faced bumblebee)
KEGG pathway bvk00250
Class: Metabolism > Amino acid metabolism

Modules complete in this genome
  GABA (gamma-Aminobutyrate) shunt (M00027)
